Organism: Desulfotomaculum nigrificans CO-1-SRB. Proteins placed by automatic annotation (unreviewed entries).

Sub-pathway: FMN from riboflavin (ATP route)
Step 1 of 1: riboflavin kinase (EC 2.7.1.26); FAD synthase (EC 2.7.7.2). Genes: Desca_1489 (F6B625)
  riboflavin + ATP = FMN + ADP + H(+) [RHEA:14357]
  FMN + ATP + H(+) = FAD + diphosphate [RHEA:17237]

Pathway: FMN biosynthesis (cofactor biosynthesis) in Desulfotomaculum nigrificans CO-1-SRB.
